# Protein homeostasis > ubiquitin-proteasome system > ubiquitin-fold protein deconjugation > ubiquitin deconjugation > UBP deubiquitinase activities > deubiquitinase (UBP26)

Organism: Utricularia gibba
Source: MapMan bin assignment (PLAZA 5.0)

Genes assigned to this bin (1):
- unitig_699.g19717

Identifier: 19.2.3.1.1.11
Parent bin: Protein homeostasis > ubiquitin-proteasome system > ubiquitin-fold protein deconjugation > ubiquitin deconjugation > UBP deubiquitinase activities
